Glycerophospholipid metabolism in Rubeoparvulum massiliense DSM 100479
Subsystem of AGORA2 Rubeoparvulum massiliense DSM 100479, a genome-scale metabolic model of Rubeoparvulum massiliense DSM 100479, version 2.01. It holds 76 reactions and 15 genes.

reaction | equation | compartment | EC | gene rule | PMID
AGPAT140: 1-tetradecanoyl-sn-glycerol 3-phosphate O-acyltransferase (n-C14:0) | 1-tetradecanoyl-sn-glycerol 3-phosphate + Myristoyl-ACP (n-C14:0ACP) => acyl carrier protein + 1,2-ditetradecanoyl-sn-glycerol 3-phosphate | cytosol | 2.3.1.51 | BN1691_RS11425 | -
DASYN140: CDP-diacylglycerol synthetase (n-C14:0) | CTP + H+ + 1,2-ditetradecanoyl-sn-glycerol 3-phosphate => CDP-1,2-ditetradecanoylglycerol + Diphosphate | cytosol | 2.7.7.41 | BN1691_RS12245 | -
PGSA140: Phosphatidylglycerol synthase (n-C14:0) | CDP-1,2-ditetradecanoylglycerol + Glycerol 3-phosphate => CMP + H+ + Phosphatidylglycerophosphate (ditetradecanoyl, n-C14:0) | cytosol | 2.7.8.5 | BN1691_RS06830 or BN1691_RS12055 | -
PSSA140: Phosphatidylserine syntase (n-C14:0) | CDP-1,2-ditetradecanoylglycerol + L-serine => CMP + H+ + phosphatidylserine (ditetradecanoyl, n-C14:0) | cytosol | 2.7.8.8 | BN1691_RS04935 | -
PSD140: Phosphatidylserine decarboxylase (n-C14:0) | H+ + phosphatidylserine (ditetradecanoyl, n-C14:0) => CO2 + phosphatidylethanolamine (ditetradecanoyl, n-C14:0) | cytosol | 4.1.1.65 | BN1691_RS04940 | -
AGPAT181: 1-octadec-7-enoyl-sn-glycerol 3-phosphate O-acyltransferase (n-C18:1) | 1-octadec-11-enoyl-sn-glycerol 3-phosphate + cis-octadec-11-enoyl-[acyl-carrier protein] (n-C18:1) => acyl carrier protein + 1,2-dioctadec-11-enoyl-sn-glycerol 3-phosphate | cytosol | 2.3.1.51 | BN1691_RS11425 | -
DASYN181: CDP-diacylglycerol synthetase (n-C18:1) | CTP + H+ + 1,2-dioctadec-11-enoyl-sn-glycerol 3-phosphate => CDP-1,2-dioctadec-11-enoylglycerol + Diphosphate | cytosol | 2.7.7.41 | BN1691_RS12245 | -
PGSA181: Phosphatidylglycerol synthase (n-C18:1) | CDP-1,2-dioctadec-11-enoylglycerol + Glycerol 3-phosphate => CMP + H+ + Phosphatidylglycerophosphate (dioctadec-11-enoyl, n-C18:1) | cytosol | 2.7.8.5 | BN1691_RS06830 or BN1691_RS12055 | -
PSSA181: Phosphatidylserine syntase (n-C18:1) | CDP-1,2-dioctadec-11-enoylglycerol + L-serine => CMP + H+ + phosphatidylserine (dioctadec-11-enoyl, n-C18:1) | cytosol | 2.7.8.8 | BN1691_RS04935 | -
PSD181: Phosphatidylserine decarboxylase (n-C18:1) | H+ + phosphatidylserine (dioctadec-11-enoyl, n-C18:1) => CO2 + phosphatidylethanolamine (dioctadec-11-enoyl, n-C18:1) | cytosol | 4.1.1.65 | BN1691_RS04940 | -
AIHDUDPMG: anteisoheptadecanoyl-UDP-glucosyltransferase (monoglucosyl) | 1,2-Dianteisoheptadecanoyl-sn-glycerol + UDPglucose <=> H+ + Monoglucosyl-1,2 dianteisoheptadecanoylglycerol + UDP | cytosol | - | BN1691_RS09885 or BN1691_RS10175 | -
AIHDUPDG: anteisoheptadecanoyl-UDP-glucosyltransferase (diglucosyl) | Monoglucosyl-1,2 dianteisoheptadecanoylglycerol + UDPglucose <=> Diglucosyl-1,2 dianteisoheptadecanoylglycerol + H+ + UDP | cytosol | - | BN1691_RS10175 or BN1691_RS09885 | -
AIPDUDPMG: anteisopentadecanoyl-UDP-glucosyltransferase (monoglucosyl) | 1,2-Dianteisopentadecanoyl-sn-glycerol + UDPglucose <=> H+ + Monoglucosyl-1,2 dianteisopentadecanoylglycerol + UDP | cytosol | - | BN1691_RS09885 or BN1691_RS10175 | -
AIPDUDPG: anteisopentadecanoyl-UDP-glucosyltransferase (diglucosyl) | Monoglucosyl-1,2 dianteisopentadecanoylglycerol + UDPglucose <=> Diglucosyl-1,2 dianteisopentadecanoylglycerol + H+ + UDP | cytosol | - | BN1691_RS10175 or BN1691_RS09885 | -
DAGK180: diacylglycerol kinase (n-C18:0) | 1,2-Diacyl-sn-glycerol (dioctadecanoyl, n-C18:0) + ATP => ADP + H+ + 1,2-dioctadecanoyl-sn-glycerol 3-phosphate | cytosol | 2.7.1.107 | - | -
DASYN180: CDP-diacylglycerol synthetase (n-C18:0) | CTP + H+ + 1,2-dioctadecanoyl-sn-glycerol 3-phosphate => CDP-1,2-dioctadecanoylglycerol + Diphosphate | cytosol | 2.7.7.41 | BN1691_RS12245 | -
PGSA180: Phosphatidylglycerol synthase (n-C18:0) | CDP-1,2-dioctadecanoylglycerol + Glycerol 3-phosphate => CMP + H+ + Phosphatidylglycerophosphate (dioctadecanoyl, n-C18:0) | cytosol | 2.7.8.5 | BN1691_RS12055 or BN1691_RS06830 | -
PGPP180: phosphatidylglycerol phosphate phosphatase (n-C18:0) | H2O + Phosphatidylglycerophosphate (dioctadecanoyl, n-C18:0) => Phosphatidylglycerol (dioctadecanoyl, n-C18:0) + phosphate | cytosol | 3.1.3.27 | - | -
CLPNS180: stearoyl-cardiolipin synthase | 2 Phosphatidylglycerol (dioctadecanoyl, n-C18:0) <=> cardiolipin (tetraoctadecanoyl, n-C18:0) + Glycerol | cytosol | 2.7.8.- | - | -
GLYK: Glycerol Kinase | ATP + Glycerol => ADP + Glycerol 3-phosphate + H+ | cytosol | 2.7.1.30 | BN1691_RS04060 | -
G3PAT120: glycerol-3-phosphate acyltransferase (C12:0) | Dodecanoyl-ACP (n-C12:0ACP) + Glycerol 3-phosphate => 1-acyl-sn-glycerol 3-phosphate(2-) + acyl carrier protein | cytosol | 2.3.1.15 | BN1691_RS12595 | -
G3PAT141: glycerol-3-phosphate acyltransferase (C14:1) | Glycerol 3-phosphate + cis-tetradec-7-enoyl-[acyl-carrier protein] (n-C14:1) => 1-tetradec-7-enoyl-sn-glycerol 3-phosphate + acyl carrier protein | cytosol | 2.3.1.15 | BN1691_RS12595 | -
G3PAT160: glycerol-3-phosphate acyltransferase (C16:0) | Glycerol 3-phosphate + Palmitoyl-ACP (n-C16:0ACP) => 1-hexadecanoyl-sn-glycerol 3-phosphate + acyl carrier protein | cytosol | 2.3.1.15 | BN1691_RS12595 | -
G3PD1: Glycerol-3-Phosphate Dehydrogenase (NAD) | Glycerol 3-phosphate + NAD+ <=> Dihydroxyacetone phosphate + H+ + NADH | cytosol | 1.1.1.94 | BN1691_RS11390 | -
G3PD2: glycerol-3-phosphate dehydrogenase (NADP) | Glycerol 3-phosphate + NADP+ => Dihydroxyacetone phosphate + H+ + NADPH | cytosol | 1.1.1.94 | BN1691_RS11390 | -
G3PD5: glycerol-3-phosphate dehydrogenase (ubiquinone-8) | Glycerol 3-phosphate + Ubiquinone-8 => Dihydroxyacetone phosphate + Ubiquinol-8 | cytosol | 1.1.99.5 | BN1691_RS04095 | -
G3PD6: glycerol-3-phosphate dehydrogenase (menaquinone-8) | Glycerol 3-phosphate + Menaquinone 8 => Dihydroxyacetone phosphate + Menaquinol 8 | cytosol | 1.1.99.5 | BN1691_RS04095 | -
G3PD7: glycerol-3-phosphate dehydrogenase (demethylmenaquinone-8) | 2-Demethylmenaquinone 8 + Glycerol 3-phosphate => 2-Demethylmenaquinol 8 + Dihydroxyacetone phosphate | cytosol | 1.1.99.5 | BN1691_RS04095 | -
G3PD8i: glycerol 3 phosphate dehydrogenase FAD irreversible | FAD + Glycerol 3-phosphate => Dihydroxyacetone phosphate + FADH2 | cytosol | - | BN1691_RS04095 | -
PGSA120: Phosphatidylglycerol synthase (n-C12:0) | CDP-1,2-didodecanoylglycerol + Glycerol 3-phosphate => CMP + H+ + Phosphatidylglycerophosphate (didodecanoyl, n-C12:0) | cytosol | 2.7.8.5 | BN1691_RS06830 or BN1691_RS12055 | -
PGSA141: Phosphatidylglycerol synthase (n-C14:1) | CDP-1,2-ditetradec-7-enoylglycerol + Glycerol 3-phosphate => CMP + H+ + Phosphatidylglycerophosphate (ditetradec-7-enoyl, n-C14:1) | cytosol | 2.7.8.5 | BN1691_RS12055 or BN1691_RS06830 | -
PGSA160: Phosphatidylglycerol synthase (n-C16:0) | CDP-1,2-dihexadecanoylglycerol + Glycerol 3-phosphate => CMP + H+ + Phosphatidylglycerophosphate (dihexadecanoyl, n-C16:0) | cytosol | 2.7.8.5 | BN1691_RS12055 or BN1691_RS06830 | -
PGSA161: Phosphatidylglycerol synthase (n-C16:1) | CDP-1,2-dihexadec-9-enoylglycerol + Glycerol 3-phosphate => CMP + H+ + Phosphatidylglycerophosphate (dihexadec-9-enoyl, n-C16:1) | cytosol | 2.7.8.5 | BN1691_RS06830 or BN1691_RS12055 | -
PGSAAI15: anteisopentadecanoyl-CDPdiacylglycerolsn-glycerol-3-phosphate 3-phosphatidyltransferase | CDP-1,2-dianteisopentadecanoylglycerol (12-methyl-tetradecanoyl, anteiso-C15) + Glycerol 3-phosphate => CMP + H+ + Phosphatidylglycerophosphate (12-methyl-tetradecanoyl, anteiso-C15) | cytosol | 2.7.8.5 | BN1691_RS12055 or BN1691_RS06830 | -
PGSAAI17: anteisoheptadecanoyl-CDPdiacylglycerolsn-glycerol-3-phosphate 3-phosphatidyltransferase | CDP-1,2-dianteisoheptadecanoylglycerol (14-methyl-hexadecanoyl, anteiso-C17) + Glycerol 3-phosphate => CMP + H+ + Phosphatidylglycerophosphate (14-methyl-hexadecanoyl, anteiso-C17) | cytosol | 2.7.8.5 | BN1691_RS06830 or BN1691_RS12055 | -
PGSAI14: isotetradecanoyl-CDPdiacylglycerolsn-glycerol-3-phosphate 3-phosphatidyltransferase | CDP-1,2-diisotetradecanoylglycerol (12-methyl-tridecanoyl, iso-C14) + Glycerol 3-phosphate => CMP + H+ + Phosphatidylglycerophosphate (12-methyltridecanoyl, iso-C14) | cytosol | 2.7.8.5 | BN1691_RS06830 or BN1691_RS12055 | -
PGSAI15: isopentadecanoyl-CDPdiacylglycerolsn-glycerol-3-phosphate 3-phosphatidyltransferase | CDP-1,2-diisopentadecanoylglycerol (13-methyl-tetradecanoyl, iso-C15) + Glycerol 3-phosphate => CMP + H+ + Phosphatidylglycerophosphate (13-methyltetradecanoyl, iso-C15) | cytosol | 2.7.8.5 | BN1691_RS12055 or BN1691_RS06830 | -
PGSAI16: isohexadecanoyl-CDPdiacylglycerolsn-glycerol-3-phosphate 3-phosphatidyltransferase | CDP-1,2-diisohexadecanoylglycerol (14-methyl-pentadecanoyl, iso-C16) + Glycerol 3-phosphate => CMP + H+ + Phosphatidylglycerophosphate (14-methylpentadecanoyl, iso-C16) | cytosol | 2.7.8.5 | BN1691_RS12055 or BN1691_RS06830 | -
PGSAI17: isoheptadecanoyl-CDPdiacylglycerolsn-glycerol-3-phosphate 3-phosphatidyltransferase | CDP-1,2-diisoheptadecanoylglycerol (15-methyl-hexadecanoyl, iso-C17) + Glycerol 3-phosphate => CMP + H+ + Phosphatidylglycerophosphate (15-methyl-hexadecanoyl, iso-C17) | cytosol | 2.7.8.5 | BN1691_RS06830 or BN1691_RS12055 | -
PSSA180: Phosphatidylserine syntase (n-C18:0) | CDP-1,2-dioctadecanoylglycerol + L-serine => CMP + H+ + phosphatidylserine (dioctadecanoyl, n-C18:0) | cytosol | 2.7.8.8 | BN1691_RS04935 | -
PSD180: Phosphatidylserine decarboxylase (n-C18:0) | H+ + phosphatidylserine (dioctadecanoyl, n-C18:0) => CO2 + phosphatidylethanolamine (dioctadecanoyl, n-C18:0) | cytosol | 4.1.1.65 | BN1691_RS04940 | -
DASYN120: CDP-diacylglycerol synthetase (n-C12:0) | CTP + H+ + 1,2-didodecanoyl-sn-glycerol 3-phosphate => CDP-1,2-didodecanoylglycerol + Diphosphate | cytosol | 2.7.7.41 | BN1691_RS12245 | -
PSSA120: Phosphatidylserine syntase (n-C12:0) | CDP-1,2-didodecanoylglycerol + L-serine => CMP + H+ + phosphatidylserine (didodecanoyl, n-C12:0) | cytosol | 2.7.8.8 | BN1691_RS04935 | -
PSD120: Phosphatidylserine decarboxylase (n-C12:0) | H+ + phosphatidylserine (didodecanoyl, n-C12:0) => CO2 + phosphatidylethanolamine (didodecanoyl, n-C12:0) | cytosol | 4.1.1.65 | BN1691_RS04940 | -
DASYN141: CDP-diacylglycerol synthetase (n-C14:1) | CTP + H+ + 1,2-ditetradec-7-enoyl-sn-glycerol 3-phosphate => CDP-1,2-ditetradec-7-enoylglycerol + Diphosphate | cytosol | 2.7.7.41 | BN1691_RS12245 | -
PSSA141: Phosphatidylserine syntase (n-C14:1) | CDP-1,2-ditetradec-7-enoylglycerol + L-serine => CMP + H+ + phosphatidylserine (ditetradec-7-enoyl, n-C14:1) | cytosol | 2.7.8.8 | BN1691_RS04935 | -
PSD141: Phosphatidylserine decarboxylase (n-C14:1) | H+ + phosphatidylserine (ditetradec-7-enoyl, n-C14:1) => CO2 + phosphatidylethanolamine (ditetradec-7-enoyl, n-C14:1) | cytosol | 4.1.1.65 | BN1691_RS04940 | -
DASYN160: CDP-diacylglycerol synthetase (n-C16:0) | CTP + H+ + 1,2-dihexadecanoyl-sn-glycerol 3-phosphate => CDP-1,2-dihexadecanoylglycerol + Diphosphate | cytosol | 2.7.7.41 | BN1691_RS12245 | -
PSSA160: Phosphatidylserine syntase (n-C16:0) | CDP-1,2-dihexadecanoylglycerol + L-serine => CMP + H+ + phosphatidylserine (dihexadecanoyl, n-C16:0) | cytosol | 2.7.8.8 | BN1691_RS04935 | -
PSD160: Phosphatidylserine decarboxylase (n-C16:0) | H+ + phosphatidylserine (dihexadecanoyl, n-C16:0) => CO2 + phosphatidylethanolamine (dihexadecanoyl, n-C16:0) | cytosol | 4.1.1.65 | BN1691_RS04940 | -
DASYN161: CDP-diacylglycerol synthetase (n-C16:1) | CTP + H+ + 1,2-dihexadec-9-enoyl-sn-glycerol 3-phosphate => CDP-1,2-dihexadec-9-enoylglycerol + Diphosphate | cytosol | 2.7.7.41 | BN1691_RS12245 | -
PSSA161: Phosphatidylserine syntase (n-C16:1) | CDP-1,2-dihexadec-9-enoylglycerol + L-serine => CMP + H+ + phosphatidylserine (dihexadec-9-enoyl, n-C16:1) | cytosol | 2.7.8.8 | BN1691_RS04935 | -
PSD161: Phosphatidylserine decarboxylase (n-C16:1) | H+ + phosphatidylserine (dihexadec-9-enoyl, n-C16:1) => CO2 + phosphatidylethanolamine (dihexadec-9enoyl, n-C16:1) | cytosol | 4.1.1.65 | BN1691_RS04940 | -
DASYNAI15: anteisopentadecanoyl-phosphatidate cytidylyltransferase | CTP + H+ + 1,2-dianteisopentadecanoyl-sn-glycerol 3-phosphate (12-methyl-tetradecanoyl, anteiso-C15) => CDP-1,2-dianteisopentadecanoylglycerol (12-methyl-tetradecanoyl, anteiso-C15) + Diphosphate | cytosol | 2.7.7.41 | BN1691_RS12245 | -
PSSAAI15: anteisopentadecanoyl-CDPdiacylglycerol-serine O-phosphatidyltransferase | CDP-1,2-dianteisopentadecanoylglycerol (12-methyl-tetradecanoyl, anteiso-C15) + L-serine => CMP + H+ + Phosphatidylserine (12-methyl-tetradecanoyl, anteiso-C15) | cytosol | 2.7.8.8 | BN1691_RS04935 | -
PSDAI15: anteisopentadecanoyl-phosphatidylserine decarboxylase | H+ + Phosphatidylserine (12-methyl-tetradecanoyl, anteiso-C15) => CO2 + Phosphatidylethanolamine (12-methyl-tetradecanoyl, anteiso-C15) | cytosol | 4.1.1.65 | BN1691_RS04940 | -
DASYNAI17: anteisoheptadecanoyl-phosphatidate cytidylyltransferase | CTP + H+ + 1,2-dianteisoheptadecanoyl-sn-glycerol 3-phosphate (14-methyl-hexadecanoyl, anteiso-C17) => CDP-1,2-dianteisoheptadecanoylglycerol (14-methyl-hexadecanoyl, anteiso-C17) + Diphosphate | cytosol | 2.7.7.41 | BN1691_RS12245 | -
PSSAAI17: anteisoheptadecanoyl-CDPdiacylglycerol-serine O-phosphatidyltransferase | CDP-1,2-dianteisoheptadecanoylglycerol (14-methyl-hexadecanoyl, anteiso-C17) + L-serine => CMP + H+ + Phosphatidylserine (14-methyl-hexadecanoyl, anteiso-C17) | cytosol | 2.7.8.8 | BN1691_RS04935 | -
PSDAI17: anteisoheptadecanoyl-phosphatidylserine decarboxylase | H+ + Phosphatidylserine (14-methyl-hexadecanoyl, anteiso-C17) => CO2 + Phosphatidylethanolamine (14-methyl-hexadecanoyl, anteiso-C17) | cytosol | 4.1.1.65 | BN1691_RS04940 | -
DASYNI14: isotetradecanoyl-phosphatidate cytidylyltransferase | CTP + H+ + 1,2-diisotetradecanoyl-sn-glycerol 3-phosphate (12-methyl-tridecanoyl, iso-C14) => CDP-1,2-diisotetradecanoylglycerol (12-methyl-tridecanoyl, iso-C14) + Diphosphate | cytosol | 2.7.7.41 | BN1691_RS12245 | -
PSSAI14: isotetradecanoyl-CDPdiacylglycerol-serine O-phosphatidyltransferase | CDP-1,2-diisotetradecanoylglycerol (12-methyl-tridecanoyl, iso-C14) + L-serine => CMP + H+ + Phosphatidylserine (12-methyl-tridecanoyl, iso-C14) | cytosol | 2.7.8.8 | BN1691_RS04935 | -
PSDI14: isotetradecanoyl-phosphatidylserine decarboxylase | H+ + Phosphatidylserine (12-methyl-tridecanoyl, iso-C14) => CO2 + Phosphatidylethanolamine (12-methyl-tridecanoyl, iso-C14) | cytosol | 4.1.1.65 | BN1691_RS04940 | -
DASYNI15: isopentadecanoyl-phosphatidate cytidylyltransferase | CTP + H+ + 1,2-diisopentadecanoyl-sn-glycerol 3-phosphate (13-methyl-tetradecanoyl, iso-C15) => CDP-1,2-diisopentadecanoylglycerol (13-methyl-tetradecanoyl, iso-C15) + Diphosphate | cytosol | 2.7.7.41 | BN1691_RS12245 | -
PSSAI15: isopentadecanoyl-CDPdiacylglycerol-serine O-phosphatidyltransferase | CDP-1,2-diisopentadecanoylglycerol (13-methyl-tetradecanoyl, iso-C15) + L-serine => CMP + H+ + Phosphatidylserine (13-methyl-tetradecanoyl, iso-C15) | cytosol | 2.7.8.8 | BN1691_RS04935 | -
PSDI15: isopentadecanoyl-phosphatidylserine decarboxylase | H+ + Phosphatidylserine (13-methyl-tetradecanoyl, iso-C15) => CO2 + Phosphatidylethanolamine (13-methyl-tetradecanoyl, iso-C15) | cytosol | 4.1.1.65 | BN1691_RS04940 | -
DASYNI16: isohexadecanoyl-phosphatidate cytidylyltransferase | CTP + H+ + 1,2-diisohexadecanoyl-sn-glycerol 3-phosphate (14-methyl-pentadecanoyl, iso-C16) => CDP-1,2-diisohexadecanoylglycerol (14-methyl-pentadecanoyl, iso-C16) + Diphosphate | cytosol | 2.7.7.41 | BN1691_RS12245 | -
PSSAI16: isohexadecanoyl-CDPdiacylglycerol-serine O-phosphatidyltransferase | CDP-1,2-diisohexadecanoylglycerol (14-methyl-pentadecanoyl, iso-C16) + L-serine => CMP + H+ + Phosphatidylserine (14-methyl-pentadecanoyl, iso-C16) | cytosol | 2.7.8.8 | BN1691_RS04935 | -
PSDI16: isohexadecanoyl-phosphatidylserine decarboxylase | H+ + Phosphatidylserine (14-methyl-pentadecanoyl, iso-C16) => CO2 + Phosphatidylethanolamine (14-methyl-pentadecanoyl, iso-C16) | cytosol | 4.1.1.65 | BN1691_RS04940 | -
DASYNI17: isoheptadecanoyl-phosphatidate cytidylyltransferase | CTP + H+ + 1,2-diisoheptadecanoyl-sn-glycerol 3-phosphate (15-methyl-hexadecanoyl, iso-C17) => CDP-1,2-diisoheptadecanoylglycerol (15-methyl-hexadecanoyl, iso-C17) + Diphosphate | cytosol | 2.7.7.41 | BN1691_RS12245 | -
PSSAI17: isoheptadecanoyl-CDPdiacylglycerol-serine O-phosphatidyltransferase | CDP-1,2-diisoheptadecanoylglycerol (15-methyl-hexadecanoyl, iso-C17) + L-serine => CMP + H+ + Phosphatidylserine (15-methyl-hexadecanoyl, iso-C17) | cytosol | 2.7.8.8 | BN1691_RS04935 | -
PSDI17: isoheptadecanoyl-phosphatidylserine decarboxylase | H+ + Phosphatidylserine (15-methyl-hexadecanoyl, iso-C17) => CO2 + Phosphatidylethanolamine (15-methyl-hexadecanoyl, iso-C17) | cytosol | 4.1.1.65 | BN1691_RS04940 | -
GPDDA1: Glycerophosphodiester Phosphodiesterase (Glycerophosphocholine) | sn-Glycero-3-phosphocholine + H2O => Choline + Glycerol 3-phosphate + H+ | cytosol | 3.1.4.2, 3.1.4.46 | BN1691_RS04065 | -
GPDDA2: Glycerophosphodiester phosphodiesterase (Glycerophosphoethanolamine) | sn-Glycero-3-phosphoethanolamine + H2O => Ethanolamine + Glycerol 3-phosphate + H+ | cytosol | 3.1.4.46 | BN1691_RS04065 | -
GPDDA3: Glycerophosphodiester phosphodiesterase (Glycerophosphoserine) | Glycerophosphoserine + H2O => Glycerol 3-phosphate + H+ + L-serine | cytosol | 3.1.4.46 | BN1691_RS04065 | -
GPDDA4: Glycerophosphodiester phosphodiesterase (Glycerophosphoglycerol) | Glycerophosphoglycerol + H2O => Glycerol 3-phosphate + Glycerol + H+ | cytosol | 3.1.4.46 | BN1691_RS04065 | -
MALACPS: Malonyl-ACP synthase | Acetoacetyl-ACP + CO2 + CoA => Acetyl-CoA + H+ + Malonyl-[acyl-carrier protein] | cytosol | - | BN1691_RS01025 or BN1691_RS12610 | -